Organism: Microbacterium pygmaeum. Proteins placed by automatic annotation (unreviewed entries).

Sub-pathway: succinyl-CoA from 2-oxoglutarate (dehydrogenase route)
Step 1 of 1: dihydrolipoyllysine-residue succinyltransferase (EC 2.3.1.61); oxoglutarate dehydrogenase (succinyl-transferring) (EC 1.2.4.2). Genes: SAMN04489810_3088 (A0A1G8CIN4)
  N(6)-[(R)-dihydrolipoyl]-L-lysyl-[protein] + succinyl-CoA = N(6)-[(R)-S(8)-succinyldihydrolipoyl]-L-lysyl-[protein] + CoA [RHEA:15213]
  N(6)-[(R)-lipoyl]-L-lysyl-[protein] + 2-oxoglutarate + H(+) = N(6)-[(R)-S(8)-succinyldihydrolipoyl]-L-lysyl-[protein] + CO2 [RHEA:12188]

Sub-pathway: succinate from succinyl-CoA (ligase route)
Step 1 of 1: succinate--CoA ligase (ADP-forming) (EC 6.2.1.5); succinate--CoA ligase (GDP-forming) (EC 6.2.1.4). Genes: sucD (SAMN04489810_3296, A0A1G8DAJ4), sucC (SAMN04489810_3297, A0A1G8DBK6)
  succinate + ATP + CoA = succinyl-CoA + ADP + phosphate [RHEA:17661]
  GTP + succinate + CoA = succinyl-CoA + GDP + phosphate [RHEA:22120]

Sub-pathway: fumarate from succinate (eukaryal route)
Step 1 of 1: succinate dehydrogenase (EC 1.3.5.1). Genes: SAMN04489810_3210 (A0A1G8CZT5)
  a quinone + succinate = fumarate + a quinol [RHEA:40523]

Sub-pathway: (S)-malate from fumarate
Step 1 of 1: fumarate hydratase (EC 4.2.1.2). Genes: fumC (SAMN04489810_1970, A0A1G7Z719)
  (S)-malate = fumarate + H2O [RHEA:12460]

Sub-pathway: oxaloacetate from (S)-malate (quinone route)
Step 1 of 1: malate dehydrogenase (quinone) (EC 1.1.5.4). Genes: mqo (SAMN04489810_1592, A0A1G7Y0G2)
  (S)-malate + a quinone = a quinol + oxaloacetate [RHEA:46012]

Sub-pathway: isocitrate from oxaloacetate
Step 1 of 2: citrate synthase (unknown stereospecificity) (EC 2.3.3.16); citrate (Si)-synthase (EC 2.3.3.1). Genes: SAMN04489810_0845 (A0A1G7VX31), SAMN04489810_2027 (A0A1G7ZDR5)
  oxaloacetate + acetyl-CoA + H2O = citrate + CoA + H(+) [RHEA:16845]
Step 2 of 2: aconitate hydratase (EC 4.2.1.3). Genes: SAMN04489810_2536 (A0A1G8AZR8)
  citrate = D-threo-isocitrate [RHEA:10336]

Pathway: tricarboxylic acid cycle (carbohydrate metabolism) in Microbacterium pygmaeum.
